Clusters of the STRING functional association network
Organism: Lactuca sativa

Mixed, incl. DEAD/DEAH box helicase, and Helicase conserved C-terminal domain: LSAT_7X1340, LSAT_8X109040, LSAT_3X131141, LSAT_5X110301, LSAT_3X102241
Mixed, incl. Structural constituent of cell wall, and Receptor-like serine/threonine-protein kinase At4g25390-like: LSAT_3X42520, LSAT_2X51341, LSAT_2X117720, LSAT_3X43060, LSAT_2X136720, LSAT_1X30941
Mixed, incl. Inositol 5-phosphatase, and AI-2E family transporter: LSAT_9X89020, LSAT_2X88861, LSAT_2X108480, LSAT_8X3361, LSAT_8X90301, LSAT_0X10721
Mostly uncharacterized, incl. Dynein light intermediate chain binding, and TOM7 family: LSAT_5X72601, LSAT_5X71460, LSAT_8X87560, LSAT_7X59621, LSAT_7X59661, LSAT_5X145561, LSAT_1X85701, LSAT_7X13421, LSAT_1X67781, LSAT_2X69300, LSAT_3X28780, LSAT_1X65340, LSAT_6X71681, LSAT_6X107880, LSAT_6X107860, LSAT_1X17601, LSAT_3X8420, LSAT_5X34541, LSAT_9X98561, LSAT_1X56280, LSAT_4X5001, LSAT_2X76680, LSAT_2X99221, LSAT_4X136921, LSAT_2X37941, LSAT_2X37221
Mixed, incl. TOM7 family, and Outer envelope pore protein 24: LSAT_8X87560, LSAT_7X59621, LSAT_7X59661, LSAT_5X145561, LSAT_2X69300, LSAT_3X28780, LSAT_1X17601, LSAT_9X98561, LSAT_4X5001, LSAT_2X76680, LSAT_2X99221, LSAT_4X136921, LSAT_2X37941, LSAT_2X37221
Mixed, incl. TOM7 family, and Dynamin GTPase effector domain: LSAT_8X87560, LSAT_7X59621, LSAT_7X59661, LSAT_9X98561, LSAT_2X99221, LSAT_2X37941
Mixed, incl. NYN domain, and Agenet domain: LSAT_5X71460, LSAT_1X67781, LSAT_6X71681, LSAT_6X107880, LSAT_6X107860, LSAT_1X56280
Mixed, incl. XMAP215/Dis1 proteins, such as Alp14 and XMAP215, increase microtubules dynamic polymerization rates by recruiting soluble αβ-tubulin via their conserved TOG domains to polymerizing microtubule plus ends., and Chk1/Chk2(Cds1) mediated inactivation of Cyclin B:Cdk1 complex: LSAT_6X60921, LSAT_5X146280, LSAT_5X48861, LSAT_9X88720, LSAT_2X19960, LSAT_4X106301, LSAT_7X48800, LSAT_7X47401, LSAT_8X88561, LSAT_4X153700, LSAT_3X15901, LSAT_6X7660, LSAT_2X20341, LSAT_7X19361, LSAT_7X97220
Mixed, incl. XMAP215/Dis1 proteins, such as Alp14 and XMAP215, increase microtubules dynamic polymerization rates by recruiting soluble αβ-tubulin via their conserved TOG domains to polymerizing microtubule plus ends., and START domain: LSAT_5X146280, LSAT_5X48861, LSAT_7X47401, LSAT_2X20341, LSAT_7X19361
Mixed, incl. Protein NO VEIN, C-terminal, and Domain of Unknown Function (DUF908): LSAT_6X60921, LSAT_9X88720, LSAT_4X106301, LSAT_8X88561, LSAT_4X153700, LSAT_3X15901, LSAT_7X97220
Mostly uncharacterized, incl. Domain unknown function DUF295, and Protein THYLAKOID ASSEMBLY 8-like: LSAT_2X77720, LSAT_2X77660, LSAT_8X54701, LSAT_2X90441, LSAT_2X5520, LSAT_7X62061, LSAT_3X106880, LSAT_3X117141, LSAT_3X109820, LSAT_9X35220, LSAT_9X35200, LSAT_7X28481, LSAT_5X7041, LSAT_9X46700, LSAT_1X13041, LSAT_5X102341, LSAT_3X110960, LSAT_8X4621, LSAT_7X97960, LSAT_5X2601, LSAT_6X83361
Mixed, incl. Domain unknown function DUF295, and Protein THYLAKOID ASSEMBLY 8-like: LSAT_2X5520, LSAT_3X109820, LSAT_9X35220, LSAT_9X35200, LSAT_7X28481, LSAT_9X46700, LSAT_5X102341, LSAT_3X110960, LSAT_8X4621, LSAT_7X97960, LSAT_5X2601, LSAT_6X83361
Mixed, incl. Domain unknown function DUF295, and Domain of unknown function DUF2439: LSAT_2X5520, LSAT_9X35220, LSAT_9X35200, LSAT_9X46700, LSAT_8X4621, LSAT_5X2601, LSAT_6X83361
Mixed, incl. Dynein light intermediate chain binding, and Abscisic acid binding: LSAT_2X77720, LSAT_2X77660, LSAT_2X90441, LSAT_7X62061, LSAT_3X106880, LSAT_5X7041, LSAT_1X13041
Escherichia coli YhbY is associated with pre-50S ribosomal subunits, which implies a function in ribosome assembly. GFP fused to a single-domain CRM protein from maize localises to the nucleolus, suggesting that an analogous activity may have been ..., and Mitochondrial termination factor repeats: LSAT_2X2920, LSAT_2X2900, LSAT_9X1861, LSAT_3X28500, LSAT_2X79400, LSAT_2X27580
Tubby, C-terminal, conserved site, and PAC motif: LSAT_8X54041, LSAT_6X80741, LSAT_7X79701, LSAT_0X9321, LSAT_9X116041
Mitochondrial L-ornithine transmembrane transport, and Galactomannan metabolic process: LSAT_3X17700, LSAT_6X79421, LSAT_1X128461, LSAT_7X84681, LSAT_4X160661, LSAT_4X160580
Mixed, incl. SET domain, and MINDY deubiquitinase: LSAT_2X135240, LSAT_2X40340, LSAT_8X46201, LSAT_7X104661, LSAT_9X109540, LSAT_2X71861, LSAT_6X10400, LSAT_7X8181, LSAT_7X83040, LSAT_5X102760, LSAT_5X84660, LSAT_4X185141, LSAT_6X79100
SET domain, and MINDY deubiquitinase: LSAT_2X135240, LSAT_2X40340, LSAT_6X10400, LSAT_7X8181, LSAT_5X84660, LSAT_6X79100
Mixed, incl. PTK6 Regulates RHO GTPases, RAS GTPase and MAP kinases, and Primary miRNA binding: LSAT_6X54961, LSAT_5X154440, LSAT_5X160881, LSAT_4X39281, LSAT_1X82540, LSAT_3X7380, LSAT_9X49861, LSAT_3X41540, LSAT_7X12320, LSAT_7X19061, LSAT_6X91561
Mixed, incl. Primary miRNA binding, and CTD phosphatase Fcp1: LSAT_6X54961, LSAT_5X160881, LSAT_1X82540, LSAT_9X49861, LSAT_7X19061
Programmed cell death protein 4, and Ded1/Dbp1, DEAD-box helicase domain: LSAT_5X97160, LSAT_5X13080, LSAT_1X5900, LSAT_7X93260, LSAT_6X7001
Mixed, incl. Glyoxalase/Bleomycin resistance protein/Dihydroxybiphenyl dioxygenase, and Potassium channel domain: LSAT_7X2481, LSAT_6X25481, LSAT_5X143221, LSAT_9X90320, LSAT_9X90040, LSAT_7X26300, LSAT_8X13440, LSAT_8X103981, LSAT_6X118241, LSAT_7X76640, LSAT_1X45380, LSAT_5X132120, LSAT_4X105781, LSAT_4X105880, LSAT_7X75940, LSAT_7X75960, LSAT_4X69300, LSAT_8X47601, LSAT_5X1461, LSAT_5X108040, LSAT_4X169740, LSAT_4X102201, LSAT_1X35200, LSAT_4X32020, LSAT_7X13221
Mixed, incl. Glyoxalase/Bleomycin resistance protein/Dihydroxybiphenyl dioxygenase, and L-arginine transmembrane transport: LSAT_7X2481, LSAT_6X25481, LSAT_5X143221, LSAT_8X13440, LSAT_6X118241, LSAT_7X76640, LSAT_1X45380, LSAT_5X132120, LSAT_4X105880, LSAT_7X75940, LSAT_7X75960, LSAT_4X69300, LSAT_8X47601, LSAT_5X108040, LSAT_4X169740, LSAT_4X102201, LSAT_1X35200, LSAT_4X32020
Response to methylglyoxal, and Glyoxalase/Bleomycin resistance protein/Dihydroxybiphenyl dioxygenase: LSAT_7X2481, LSAT_5X143221, LSAT_7X76640, LSAT_5X132120, LSAT_4X105880, LSAT_7X75940, LSAT_7X75960, LSAT_4X69300, LSAT_5X108040, LSAT_4X32020
Response to methylglyoxal, and Amino-acid racemase activity: LSAT_5X132120, LSAT_4X105880, LSAT_7X75940, LSAT_7X75960, LSAT_4X69300
Glyoxalase/Bleomycin resistance protein/Dihydroxybiphenyl dioxygenase: LSAT_7X2481, LSAT_5X143221, LSAT_7X76640, LSAT_5X108040, LSAT_4X32020
L-arginine transmembrane transport, and Acquisition of seed longevity: LSAT_6X118241, LSAT_1X45380, LSAT_4X169740, LSAT_4X102201, LSAT_1X35200
Potassium channel domain, and Response to methylglyoxal: LSAT_9X90320, LSAT_9X90040, LSAT_7X26300, LSAT_8X103981, LSAT_4X105781, LSAT_5X1461, LSAT_7X13221
Mixed, incl. E3 ubiquitin-protein ligase CHIP, and BTB/POZ domain-containing protein AtSIBP1-like: LSAT_4X17460, LSAT_8X107201, LSAT_5X701, LSAT_9X89280, LSAT_1X65000, LSAT_9X17921, LSAT_3X18340, LSAT_2X126021, LSAT_6X69260, LSAT_7X27480, LSAT_6X72480, LSAT_4X99201, LSAT_4X33140, LSAT_5X54861, LSAT_4X103441, LSAT_4X135241, LSAT_5X184380, LSAT_1X40301, LSAT_5X62140, LSAT_4X60681, LSAT_4X42981, LSAT_4X95401, LSAT_9X37481, LSAT_4X107401, LSAT_2X130000, LSAT_9X54500, LSAT_5X178640, LSAT_1X123760
Mixed, incl. E3 ubiquitin-protein ligase CHIP, and BTB/POZ domain-containing protein AtSIBP1-like: LSAT_4X17460, LSAT_5X701, LSAT_9X89280, LSAT_9X17921, LSAT_3X18340, LSAT_2X126021, LSAT_6X69260, LSAT_4X33140, LSAT_4X135241, LSAT_1X40301, LSAT_5X62140, LSAT_4X42981, LSAT_4X95401, LSAT_9X37481, LSAT_2X130000, LSAT_9X54500, LSAT_5X178640, LSAT_1X123760
E3 ubiquitin-protein ligase CHIP, and Molecular chaperone regulator BAG: LSAT_9X17921, LSAT_2X126021, LSAT_4X135241, LSAT_5X62140, LSAT_4X42981, LSAT_9X37481, LSAT_9X54500, LSAT_5X178640
Mixed, incl. BTB/POZ domain-containing protein AtSIBP1-like, and Receptor-like serine/threonine-protein kinase At4g25390-like: LSAT_5X701, LSAT_9X89280, LSAT_6X69260, LSAT_4X33140, LSAT_1X40301, LSAT_2X130000
Mixed, incl. SNRNP25, ubiquitin-like domain, and U1 zinc finger: LSAT_2X60840, LSAT_2X17440, LSAT_6X21220, LSAT_3X133701, LSAT_8X28861, LSAT_8X20881, LSAT_8X77780, LSAT_5X30260, LSAT_6X52801, LSAT_4X88480
Mixed, incl. F-box/kelch-repeat protein KMD1-4, and Domain of unknown function DUF1985: LSAT_8X107201, LSAT_7X27480, LSAT_6X72480, LSAT_4X99201, LSAT_5X54861, LSAT_4X103441, LSAT_4X60681, LSAT_4X107401
Mixed, incl. U1 zinc finger, and U12 snRNA binding: LSAT_2X60840, LSAT_2X17440, LSAT_3X133701, LSAT_8X20881, LSAT_8X77780
Circadian rhythm - plant, and LNK family: LSAT_5X55560, LSAT_9X83701, LSAT_6X19301, LSAT_3X10081, LSAT_6X101520, LSAT_7X14480, LSAT_6X85840, LSAT_5X149161, LSAT_5X146840, LSAT_2X115441, LSAT_2X63220, LSAT_3X120400, LSAT_6X22420, LSAT_9X11161, LSAT_5X179121, LSAT_1X114861, LSAT_5X123420, LSAT_8X21260, LSAT_3X25981, LSAT_9X41700, LSAT_1X29260, LSAT_8X12161, LSAT_9X42181, LSAT_3X106121, LSAT_6X67061, LSAT_5X188040, LSAT_1X14320, LSAT_2X109801, LSAT_2X110060, LSAT_9X98081, LSAT_7X54981, LSAT_5X21481, LSAT_1X41100, LSAT_8X68061, LSAT_1X3881, LSAT_5X30441, LSAT_3X61721, LSAT_3X139181, LSAT_5X82200, LSAT_6X7561, LSAT_8X4341, LSAT_3X140720, LSAT_6X98701, LSAT_9X55081, LSAT_7X96941, LSAT_5X107161, LSAT_9X117361, LSAT_4X62980, LSAT_1X118261
Circadian rhythm - plant, and Detection of visible light: LSAT_5X55560, LSAT_9X83701, LSAT_3X10081, LSAT_6X101520, LSAT_7X14480, LSAT_6X85840, LSAT_5X149161, LSAT_5X146840, LSAT_2X115441, LSAT_2X63220, LSAT_3X120400, LSAT_6X22420, LSAT_5X179121, LSAT_5X123420, LSAT_8X21260, LSAT_3X25981, LSAT_9X41700, LSAT_1X29260, LSAT_8X12161, LSAT_9X42181, LSAT_3X106121, LSAT_6X67061, LSAT_5X188040, LSAT_1X14320, LSAT_2X110060, LSAT_9X98081, LSAT_7X54981, LSAT_5X21481, LSAT_1X41100, LSAT_8X68061, LSAT_1X3881, LSAT_5X30441, LSAT_3X61721, LSAT_3X139181, LSAT_5X82200, LSAT_6X7561, LSAT_8X4341, LSAT_3X140720, LSAT_6X98701, LSAT_9X55081, LSAT_7X96941, LSAT_4X62980
Circadian rhythm - plant, and Phytochrome region: LSAT_5X55560, LSAT_9X83701, LSAT_3X10081, LSAT_6X101520, LSAT_7X14480, LSAT_6X85840, LSAT_5X149161, LSAT_5X146840, LSAT_2X115441, LSAT_3X120400, LSAT_6X22420, LSAT_5X179121, LSAT_5X123420, LSAT_8X21260, LSAT_3X25981, LSAT_9X41700, LSAT_1X29260, LSAT_8X12161, LSAT_9X42181, LSAT_3X106121, LSAT_5X188040, LSAT_1X14320, LSAT_2X110060, LSAT_7X54981, LSAT_5X21481, LSAT_1X41100, LSAT_8X68061, LSAT_1X3881, LSAT_5X30441, LSAT_3X61721, LSAT_3X139181, LSAT_5X82200, LSAT_6X7561, LSAT_8X4341, LSAT_3X140720, LSAT_9X55081, LSAT_4X62980
Circadian rhythm - plant, and Phytochrome region: LSAT_5X55560, LSAT_9X83701, LSAT_3X10081, LSAT_7X14480, LSAT_6X85840, LSAT_5X149161, LSAT_5X146840, LSAT_3X120400, LSAT_6X22420, LSAT_5X179121, LSAT_5X123420, LSAT_9X41700, LSAT_1X29260, LSAT_5X188040, LSAT_1X3881, LSAT_5X30441, LSAT_3X61721, LSAT_3X139181, LSAT_5X82200, LSAT_9X55081, LSAT_4X62980
